MapMan bin: Coenzyme metabolism > chlorophyll metabolism > chlorophyll catabolism > PAO-phyllobilin pathway
Species: Cucumis sativus L.
Database: MapMan bin assignment (PLAZA 5.0)
Identifier: 7.13.2.5
Parent bin: Coenzyme metabolism > chlorophyll metabolism > chlorophyll catabolism
Child terms with annotated genes: Coenzyme metabolism > chlorophyll metabolism > chlorophyll catabolism > PAO-phyllobilin pathway > magnesium dechelatase (SGR) (2); Coenzyme metabolism > chlorophyll metabolism > chlorophyll catabolism > PAO-phyllobilin pathway > pheophytin pheophorbide hydrolase (PPH) (1); Coenzyme metabolism > chlorophyll metabolism > chlorophyll catabolism > PAO-phyllobilin pathway > pheophorbide a oxygenase (PAO) (1); Coenzyme metabolism > chlorophyll metabolism > chlorophyll catabolism > PAO-phyllobilin pathway > red chlorophyll catabolite reductase (RCCR) (2)

Coenzyme metabolism > chlorophyll metabolism > chlorophyll catabolism > PAO-phyllobilin pathway > magnesium dechelatase (SGR) (2):
- CsaV3_5G003370
- CsaV3_6G031220

Coenzyme metabolism > chlorophyll metabolism > chlorophyll catabolism > PAO-phyllobilin pathway > pheophytin pheophorbide hydrolase (PPH) (1):
- CsaV3_7G030660

Coenzyme metabolism > chlorophyll metabolism > chlorophyll catabolism > PAO-phyllobilin pathway > pheophorbide a oxygenase (PAO) (1):
- CsaV3_1G014120

Coenzyme metabolism > chlorophyll metabolism > chlorophyll catabolism > PAO-phyllobilin pathway > red chlorophyll catabolite reductase (RCCR) (2):
- CsaV3_2G016720
- CsaV3_2G016730
